Solute transport > primary active transport > ABC superfamily
Cucumis sativus, MapMan bin assignment (MapMan store resource 536)

Identifier: 24.1.3
Parent bin: Solute transport > primary active transport
Child terms with annotated genes: Solute transport > primary active transport > ABC superfamily > ABC1 family (36); Solute transport > primary active transport > ABC superfamily > ABC2 family (46)

Solute transport > primary active transport > ABC superfamily > ABC1 family (36):
- csav3_5g005630
- csav3_7g034870
- csav3_5g037960
- csav3_5g030760
- csav3_6g013240
- csav3_6g003650
- csav3_6g007310
- csav3_2g009640
- csav3_3g010240
- csav3_4g000720
- csav3_5g031160
- csav3_3g021800
- csav3_7g034210
- csav3_1g006130
- csav3_2g009630
- csav3_4g008940
- csav3_5g026260
- csav3_6g013300
- csav3_5g030540
- csav3_3g010260
- csav3_3g032770
- csav3_3g045980
- csav3_1g039760
- csav3_6g052240
- csav3_6g052230
- csav3_3g048950
- csav3_5g037650
- csav3_3g023110
- csav3_3g037360
- csav3_5g029720
- csav3_6g051320
- csav3_7g018610
- csav3_2g035680
- csav3_5g027120
- csav3_3g035990
- csav3_7g029170

Solute transport > primary active transport > ABC superfamily > ABC2 family (46):
- csav3_1g002200
- csav3_1g002210
- csav3_1g007700
- csav3_1g007850
- csav3_1g013390
- csav3_1g013750
- csav3_1g031030
- csav3_2g002520
- csav3_2g011990
- csav3_2g019440
- csav3_2g031730
- csav3_2g036190
- csav3_3g004300
- csav3_3g006130
- csav3_3g006140
- csav3_3g017610
- csav3_3g023620
- csav3_3g026680
- csav3_3g035230
- csav3_3g037000
- csav3_3g037020
- csav3_3g037060
- csav3_3g038310
- csav3_3g039430
- csav3_3g039440
- csav3_4g007160
- csav3_4g007770
- csav3_4g007870
- csav3_4g007990
- csav3_4g011860
- csav3_5g013090
- csav3_5g026120
- csav3_5g034920
- csav3_6g014800
- csav3_6g016230
- csav3_6g032430
- csav3_6g036590
- csav3_6g038990
- csav3_6g039200
- csav3_6g039210
- csav3_6g039780
- csav3_6g040470
- csav3_7g024140
- csav3_7g024170
- csav3_7g024720
- csav3_7g032840
